Organism: Aspergillus uvarum CBS 121591. Proteins placed by automatic annotation (unreviewed entries).

Sub-pathway: (S)-3-hydroxy-3-methylglutaryl-CoA from 3-isovaleryl-CoA
Step 2 of 3: methylcrotonoyl-CoA carboxylase (EC 6.4.1.4). Genes: BO82DRAFT_433345 (A0A319C2Z3), BO82DRAFT_402799 (A0A319C6U4)
  3-methylbut-2-enoyl-CoA + hydrogencarbonate + ATP = 3-methyl-(2E)-glutaconyl-CoA + ADP + phosphate + H(+) [RHEA:13589]

Not placed at a step:
Member: propionyl-CoA carboxylase (EC 6.4.1.3). Genes: BO82DRAFT_286301 (A0A319C9W3)
  butanoyl-CoA + hydrogencarbonate + ATP = (2S)-ethylmalonyl-CoA + ADP + phosphate + H(+) [RHEA:59520]
  propanoyl-CoA + hydrogencarbonate + ATP = (S)-methylmalonyl-CoA + ADP + phosphate + H(+) [RHEA:23720]

Pathway: L-leucine degradation (amino-acid degradation) in Aspergillus uvarum CBS 121591.
